Myo-inositol biosynthesis in Tursiops truncatus

Class: Polyol metabolism. Proteins placed by automatic annotation (unreviewed entries).

Sub-pathway: myo-inositol from D-glucose 6-phosphate
Step 1 of 2: inositol-3-phosphate synthase (EC 5.5.1.4). Genes: LOC101334872 (A0A2U4CNQ6), ISYNA1 (A0A6J3R4Z1)
  D-glucose 6-phosphate = 1D-myo-inositol 3-phosphate [RHEA:10716]
Step 2 of 2: inositol-phosphate phosphatase (EC 3.1.3.25); D-galactose 1-phosphate phosphatase (EC 3.1.3.94). Genes: IMPA2 (A0A6J3PTC1)
  a myo-inositol phosphate + H2O = myo-inositol + phosphate [RHEA:24056]
  alpha-D-galactose 1-phosphate + H2O = D-galactose + phosphate [RHEA:29315]
  D-glucose 6-phosphate + H2O = D-glucose + phosphate [RHEA:16689]
  scyllo-inositol 1-phosphate + H2O = scyllo-inositol + phosphate [RHEA:82131]
  beta-D-fructose 1-phosphate + H2O = D-fructose + phosphate [RHEA:35603]
Step 2 of 2: inositol-phosphate phosphatase (EC 3.1.3.25); D-galactose 1-phosphate phosphatase (EC 3.1.3.94). Genes: IMPA1 (A0A2U3V1K7)
  a myo-inositol phosphate + H2O = myo-inositol + phosphate [RHEA:24056]
  1D-myo-inositol 4-phosphate + H2O = myo-inositol + phosphate [RHEA:30735]
  1D-myo-inositol 1-phosphate + H2O = myo-inositol + phosphate [RHEA:27670]
  alpha-D-galactose 1-phosphate + H2O = D-galactose + phosphate [RHEA:29315]
  1D-myo-inositol 5-phosphate + H2O = myo-inositol + phosphate [RHEA:44156]
  adenosine 2'-phosphate + H2O = adenosine + phosphate [RHEA:37343]
  glycerol 2-phosphate + H2O = glycerol + phosphate [RHEA:13105]
  1D-myo-inositol 3-phosphate + H2O = myo-inositol + phosphate [RHEA:30739]
  1D-myo-inositol 2-phosphate + H2O = myo-inositol + phosphate [RHEA:44152]
  alpha-D-glucose 1-phosphate + H2O = D-glucose + phosphate [RHEA:19933]
  1D-myo-inositol 6-phosphate + H2O = myo-inositol + phosphate [RHEA:44160]
  D-glucose 6-phosphate + H2O = D-glucose + phosphate [RHEA:16689]
  beta-D-fructose 1-phosphate + H2O = D-fructose + phosphate [RHEA:35603]
  scyllo-inositol 1-phosphate + H2O = scyllo-inositol + phosphate [RHEA:82131]
